Organism: Vigna radiata

Inferred computationally, by protein orthology, from the curated rice pathway; names of forms and residue numbers follow that pathway's proteins.

Steps, following the curated links (steps without a link are placed after those that make their inputs):

Reaction 1: UDP-glucose + 2 NAD+ + H2O -->UDP-glucuronate + 2 NADH + 2 H+
Inputs: UDP-Glc + 2 NAD+ + H2O
Outputs: UDP-GlcA + 2 H+ + 2 NADH
Takes place in: cytosol
Catalyst: Homologues of UGD1, UDP-glucose 6-dehydrogenase activity (EC 1.1.1.22)
Where:
  UDP-Glc = UDP-alpha-D-glucose(2-)
  UDP-GlcA = UDP-alpha-D-glucuronate(3-)
  Homologues of UGD1 = any of LOC106766798, LOC106755322, LOC106759369, LOC106766799, LOC106772968

Reaction 2: Transport of UDP-glucuronate from cyt to golgi lumen
Inputs: UDP-GlcA [cytosol]
Outputs: UDP-GlcA [Golgi lumen]
Catalyst: Homologues of UUAT1 [Golgi membrane], UDP-glucuronate transmembrane transporter activity
Where:
  Homologues of UUAT1 = any of LOC106765012, LOC106753459, LOC106757848

Reaction 3: UDP-D-glucuronate + H+ -->UDP-D-xylose + CO2
Inputs: H+ + UDP-GlcA
Outputs: UDP-Xyl + CO2
Takes place in: Golgi lumen
Catalyst: Homologues of UXS, UDP-D-apiose synthase activity
Where:
  UDP-Xyl = UDP-alpha-D-xylose(2-)
  Homologues of UXS = any of LOC106759548, Vradi02g14280, Vradi02g06540

Reaction 4: L-arabinose-->beta-L-arabinose 1-phosphate
Inputs: L-arabinose + ATP
Outputs: beta-L-arabinose 1-phosphate + ADP
Takes place in: cytosol
Catalyst: LOC106765006, L-arabinokinase activity (EC 2.7.1.46)
Where:
  L-arabinose = L-arabinopyranose
Followed by: step 5

Reaction 5: beta-L-arabinose 1-phosphate+UTP->UDP-L-arabinose+diphosphate
Inputs: UTP + beta-L-arabinose 1-phosphate + H+
Outputs: PPi + UDP-beta-L-arabinopyranose
Takes place in: cytosol
Catalyst: LOC106762599, L-arabinokinase activity (EC 2.7.1.46)

Reaction 6: UDP-arabinofuranose->UDP-L-arabinose
Inputs: UDP-beta-L-arabinofuranose
Outputs: UDP-beta-L-arabinopyranose
Takes place in: cytosol
Catalyst: UAM [Golgi membrane], UDP-arabinopyranose mutase activity (EC 5.4.99.30)
Where:
  UAM = complex of Homologues of UAM1/RGP1, LOC106759228, Ghost homologue of UAM3/RGP3
  Homologues of UAM1/RGP1 = any of LOC106779290, LOC106758604

Reaction 7: UDP-L-arabinopyranose->UDP-Xyl
Inputs: UDP-beta-L-arabinopyranose
Outputs: UDP-Xyl
Takes place in: Golgi lumen
Catalyst: Homologues of UEL-1 [Golgi membrane], UDP-arabinose 4-epimerase activity (EC 5.1.3.5)
Where:
  Homologues of UEL-1 = any of LOC106765617, LOC106776225

Reaction 8: UDP-Xyl->UDP-L-arabinopyranose
Inputs: UDP-Xyl
Outputs: UDP-beta-L-arabinopyranose
Takes place in: Golgi lumen

Reaction 9: UDP-L-arabinose--->UDP-arabinofuranose
Inputs: UDP-beta-L-arabinopyranose
Outputs: UDP-beta-L-arabinofuranose
Takes place in: cytosol

Genes (18): LOC106753459, LOC106755322, LOC106757848, LOC106758604, LOC106759228, LOC106759369, LOC106759548, LOC106762599, LOC106765006, LOC106765012, LOC106765617, LOC106766798, LOC106766799, LOC106772968, LOC106776225, LOC106779290, Vradi02g06540, Vradi02g14280

These steps make up the pathway: UDP-L-arabinose biosynthesis and transport
Plant Reactome R-VRA-1119574; GO: UDP-L-arabinose biosynthetic process (GO:0033358)

Parent pathway: Carbohydrate metabolism